Organism: Acetobacter orientalis. Proteins placed by automatic annotation (unreviewed entries).

Sub-pathway: pyridoxal 5'-phosphate from pyridoxine 5'-phosphate
Step 1 of 1: pyridoxal 5'-phosphate synthase (EC 1.4.3.5). Genes: pdxH (Abor_024_143, A0A2Z5ZDH6)
  pyridoxine 5'-phosphate + O2 = pyridoxal 5'-phosphate + H2O2 [RHEA:15149]
  pyridoxamine 5'-phosphate + O2 + H2O = pyridoxal 5'-phosphate + H2O2 + NH4(+) [RHEA:15817]

Pathway: pyridoxal 5'-phosphate salvage (cofactor metabolism) in Acetobacter orientalis.
